# Lus10001871.g targets

Organism: Linum usitatissimum
Source: PlantRegMap

Targets with a motif in a conserved element (181):
Lus10038376.g, Lus10007244.g, Lus10021347.g, Lus10009736.g, Lus10016969.g, Lus10027150.g, Lus10031926.g, Lus10039875.g, Lus10020441.g, Lus10014675.g, Lus10019324.g, Lus10030384.g, Lus10030883.g, Lus10017475.g, Lus10038216.g, Lus10005858.g, Lus10035403.g, Lus10043430.g, Lus10011993.g, Lus10036940.g, Lus10012650.g, Lus10027866.g, Lus10022620.g, Lus10040123.g, Lus10013575.g,
Lus10021769.g, Lus10032785.g, Lus10036784.g, Lus10004568.g, Lus10012783.g, Lus10004258.g, Lus10015619.g, Lus10036901.g, Lus10035404.g, Lus10003245.g, Lus10035090.g, Lus10024410.g, Lus10034144.g, Lus10023983.g, Lus10028484.g, Lus10040040.g, Lus10018729.g, Lus10030015.g, Lus10012426.g, Lus10007658.g, Lus10006915.g, Lus10010181.g, Lus10029791.g, Lus10037699.g, Lus10035148.g,
Lus10011128.g, Lus10008476.g, Lus10026047.g, Lus10025332.g, Lus10015700.g, Lus10034496.g, Lus10031422.g, Lus10036052.g, Lus10014985.g, Lus10020319.g, Lus10029231.g, Lus10039211.g, Lus10023368.g, Lus10018058.g, Lus10034977.g, Lus10017741.g, Lus10042000.g, Lus10015366.g, Lus10009136.g, Lus10038798.g, Lus10033991.g, Lus10010854.g, Lus10003572.g, Lus10009904.g, Lus10027629.g,
Lus10001913.g, Lus10005416.g, Lus10013856.g, Lus10024900.g, Lus10000298.g, Lus10024842.g, Lus10020680.g, Lus10019646.g, Lus10031254.g, Lus10025737.g, Lus10017435.g, Lus10037826.g, Lus10025053.g, Lus10024260.g, Lus10013847.g, Lus10006105.g, Lus10014056.g, Lus10017041.g, Lus10025888.g, Lus10001210.g, Lus10007495.g, Lus10020479.g, Lus10034564.g, Lus10030248.g, Lus10036384.g,
Lus10035310.g, Lus10037530.g, Lus10012287.g, Lus10030820.g, Lus10007921.g, Lus10012011.g, Lus10019603.g, Lus10007253.g, Lus10017502.g, Lus10043405.g, Lus10020652.g, Lus10011630.g, Lus10012784.g, Lus10036473.g, Lus10001817.g, Lus10017474.g, Lus10043029.g, Lus10037286.g, Lus10042873.g, Lus10042166.g, Lus10017122.g, Lus10023938.g, Lus10036237.g, Lus10007737.g, Lus10019920.g,
Lus10000299.g, Lus10036674.g, Lus10038595.g, Lus10006248.g, Lus10015693.g, Lus10007521.g, Lus10024984.g, Lus10007568.g, Lus10038255.g, Lus10040850.g, Lus10034237.g, Lus10034270.g, Lus10000572.g, Lus10020687.g, Lus10029406.g, Lus10005644.g, Lus10005226.g, Lus10038748.g, Lus10019082.g, Lus10033168.g, Lus10012107.g, Lus10031953.g, Lus10035608.g, Lus10029859.g, Lus10005118.g,
Lus10007518.g, Lus10028116.g, Lus10002298.g, Lus10021671.g, Lus10011462.g, Lus10015881.g, Lus10029207.g, Lus10030694.g, Lus10042739.g, Lus10005415.g, Lus10031929.g, Lus10026564.g, Lus10019397.g, Lus10002079.g, Lus10026490.g, Lus10038865.g, Lus10012223.g, Lus10012133.g, Lus10023894.g, Lus10012277.g, Lus10002335.g, Lus10003241.g, Lus10002814.g, Lus10040157.g, Lus10041684.g,
Lus10029789.g, Lus10027848.g, Lus10012108.g, Lus10023367.g, Lus10018364.g, Lus10016189.g
